RNA biosynthesis > RNA polymerase II-dependent transcription > transcription co-activation > TAF module shared with SAGA/TFIId complexes > component TAF12
Lotus japonicus, MapMan bin assignment (MapMan store resource 543)

Identifier: 15.3.4.1.5
Parent bin: RNA biosynthesis > RNA polymerase II-dependent transcription > transcription co-activation > TAF module shared with SAGA/TFIId complexes

Genes assigned to this bin (2):
- lotjagi5g1v0094200
- lotjagi3g1v0415600
